# Vesicle trafficking > post-Golgi trafficking > vesicle tethering > RAB-GTPase activities

Organism: Malus domestica
Source: MapMan bin assignment (PLAZA 5.0)

Vesicle trafficking > post-Golgi trafficking > vesicle tethering > RAB-GTPase activities > A-class RAB GTPase (31):
MD12G1062500 MD01G1034200 MD10G1286600 MD07G1154900 MD04G1033200 MD10G1335600 MD03G1237100 MD11G1264700 MD03G1084700 MD07G1205800 MD05G1360000 MD05G1307500 MD15G1321700 MD14G1235500 MD06G1230900 MD07G1006300 MD11G1257800 MD05G1163800 MD00G1009500 MD00G1077000 MD10G1275700 MD17G1264100 MD01G1141600 MD05G1295600 MD02G1315800
MD08G1244300 MD11G1257700 MD14G1063200 MD09G1235000 MD01G1085800 MD15G1439000

Vesicle trafficking > post-Golgi trafficking > vesicle tethering > RAB-GTPase activities > B-class RAB GTPase (4):
MD05G1363800, MD17G1021100, MD10G1341700, MD09G1020900

Vesicle trafficking > post-Golgi trafficking > vesicle tethering > RAB-GTPase activities > C-class RAB GTPase (8):
MD12G1106600, MD00G1163000, MD01G1005500, MD10G1009500, MD07G1166100, MD05G1010800, MD01G1099300, MD04G1088900

Vesicle trafficking > post-Golgi trafficking > vesicle tethering > RAB-GTPase activities > D-class RAB GTPase (7):
- MD08G1244400
- MD04G1050400
- MD01G1176600
- MD06G1049500
- MD09G1196600
- MD15G1439100
- MD07G1247800

Vesicle trafficking > post-Golgi trafficking > vesicle tethering > RAB-GTPase activities > E-class RAB GTPase (5):
- MD01G1122700
- MD04G1120500
- MD12G1137800
- MD03G1099100
- MD11G1113000

Vesicle trafficking > post-Golgi trafficking > vesicle tethering > RAB-GTPase activities > F-class RAB GTPase (7):
MD09G1212500, MD17G1194500, MD10G1237200, MD05G1256700, MD07G1170500, MD01G1103700, MD02G1048000

Vesicle trafficking > post-Golgi trafficking > vesicle tethering > RAB-GTPase activities > G-class RAB GTPase (6):
MD10G1038200, MD05G1067800, MD10G1077700, MD15G1318800, MD00G1156800, MD17G1193300

Vesicle trafficking > post-Golgi trafficking > vesicle tethering > RAB-GTPase activities > H-class RAB GTPase (4):
- MD15G1323700
- MD02G1225400
- MD01G1030600
- MD07G1088300

Identifier: 22.3.4.1
Parent bin: Vesicle trafficking > post-Golgi trafficking > vesicle tethering
Child terms with annotated genes: Vesicle trafficking > post-Golgi trafficking > vesicle tethering > RAB-GTPase activities > A-class RAB GTPase (31); Vesicle trafficking > post-Golgi trafficking > vesicle tethering > RAB-GTPase activities > B-class RAB GTPase (4); Vesicle trafficking > post-Golgi trafficking > vesicle tethering > RAB-GTPase activities > C-class RAB GTPase (8); Vesicle trafficking > post-Golgi trafficking > vesicle tethering > RAB-GTPase activities > D-class RAB GTPase (7); Vesicle trafficking > post-Golgi trafficking > vesicle tethering > RAB-GTPase activities > E-class RAB GTPase (5); Vesicle trafficking > post-Golgi trafficking > vesicle tethering > RAB-GTPase activities > F-class RAB GTPase (7); Vesicle trafficking > post-Golgi trafficking > vesicle tethering > RAB-GTPase activities > G-class RAB GTPase (6); Vesicle trafficking > post-Golgi trafficking > vesicle tethering > RAB-GTPase activities > H-class RAB GTPase (4)
